Organism: Brasilonema sennae CENA114. Proteins placed by automatic annotation (unreviewed entries).

Sub-pathway: lipid IV(A) from (3R)-3-hydroxytetradecanoyl-[acyl-carrier-protein] and UDP-N-acetyl-alpha-D-glucosamine
Step 2 of 6: UDP-3-O-acyl-N-acetylglucosamine deacetylase (EC 3.5.1.108). Genes: lpxC (DP114_15070, A0A856MFG8)
  a UDP-3-O-[(3R)-3-hydroxyacyl]-N-acetyl-alpha-D-glucosamine + H2O = a UDP-3-O-[(3R)-3-hydroxyacyl]-alpha-D-glucosamine + acetate [RHEA:67816]

Pathway: lipid IV(A) biosynthesis (glycolipid biosynthesis) in Brasilonema sennae CENA114.
